# RNA processing > RNA modification > adenosine deamination > TAD2-TAD3 tRNA adenosine deaminase complex

Organism: Ceratophyllum demersum
Source: MapMan bin assignment (PLAZA 5.0)

RNA processing > RNA modification > adenosine deamination > TAD2-TAD3 tRNA adenosine deaminase complex > component TAD2 (2):
CDE04G0848 CDE07G0789

RNA processing > RNA modification > adenosine deamination > TAD2-TAD3 tRNA adenosine deaminase complex > component TAD3 (1):
CDE04G2046

Identifier: 16.5.1.2
Parent bin: RNA processing > RNA modification > adenosine deamination
Child terms with annotated genes: RNA processing > RNA modification > adenosine deamination > TAD2-TAD3 tRNA adenosine deaminase complex > component TAD2 (2); RNA processing > RNA modification > adenosine deamination > TAD2-TAD3 tRNA adenosine deaminase complex > component TAD3 (1)
